Organism: Thermogemmata fonticola. Proteins placed by automatic annotation (unreviewed entries).

Sub-pathway: UMP from uracil
Step 1 of 1: uracil phosphoribosyltransferase (EC 2.4.2.9). Genes: upp (H0921_14320, A0A7V9AD12)
  UMP + diphosphate = 5-phospho-alpha-D-ribose 1-diphosphate + uracil [RHEA:13017]

Pathway: UMP biosynthesis via salvage pathway (pyrimidine metabolism) in Thermogemmata fonticola.
